L-leucine biosynthesis in Bartonella tribocorum CIP 105476

Class: Amino-acid biosynthesis. Proteins placed by automatic annotation (unreviewed entries).

Sub-pathway: L-leucine from 3-methyl-2-oxobutanoate
Step 4 of 4: branched-chain-amino-acid transaminase (EC 2.6.1.42). Genes: ilvE (BT_1376, A9IVK9)
  L-leucine + 2-oxoglutarate = 4-methyl-2-oxopentanoate + L-glutamate [RHEA:18321]
  L-valine + 2-oxoglutarate = 3-methyl-2-oxobutanoate + L-glutamate [RHEA:24813]
  L-isoleucine + 2-oxoglutarate = (S)-3-methyl-2-oxopentanoate + L-glutamate [RHEA:24801]
